Thiamine diphosphate biosynthesis in Phtheirospermum japonicum

Class: Cofactor biosynthesis. Proteins placed by automatic annotation (unreviewed entries).

Sub-pathway: 4-methyl-5-(2-phosphoethyl)-thiazole from 5-(2-hydroxyethyl)-4-methylthiazole
Step 1 of 1: hydroxyethylthiazole kinase (EC 2.7.1.50). Genes: PHJA_001763900 (A0A830CGL5)
  5-(2-hydroxyethyl)-4-methylthiazole + ATP = 4-methyl-5-(2-phosphooxyethyl)-thiazole + ADP + H(+) [RHEA:24212]

Sub-pathway: thiamine diphosphate from thiamine
Step 1 of 1: thiamine diphosphokinase (EC 2.7.6.2). Genes: PHJA_000704400 (A0A830BEN3)
  thiamine + ATP = thiamine diphosphate + AMP + H(+) [RHEA:11576]

Sub-pathway: thiamine phosphate from 4-amino-2-methyl-5-diphosphomethylpyrimidine and 4-methyl-5-(2-phosphoethyl)-thiazole
Step 1 of 1: thiamine phosphate synthase (EC 2.5.1.3); hydroxymethylpyrimidine kinase (EC 2.7.1.49). Genes: PHJA_002065500 (A0A830CIV2)
  4-methyl-5-(2-phosphooxyethyl)-thiazole + 4-amino-2-methyl-5-(diphosphooxymethyl)pyrimidine + H(+) = thiamine phosphate + diphosphate [RHEA:22328]
  2-(2-carboxy-4-methylthiazol-5-yl)ethyl phosphate + 4-amino-2-methyl-5-(diphosphooxymethyl)pyrimidine + 2 H(+) = thiamine phosphate + CO2 + diphosphate [RHEA:47848]
  2-[(2R,5Z)-2-carboxy-4-methylthiazol-5(2H)-ylidene]ethyl phosphate + 4-amino-2-methyl-5-(diphosphooxymethyl)pyrimidine + 2 H(+) = thiamine phosphate + CO2 + diphosphate [RHEA:47844]
  4-amino-5-hydroxymethyl-2-methylpyrimidine + ATP = 4-amino-2-methyl-5-(phosphooxymethyl)pyrimidine + ADP + H(+) [RHEA:23096]
